Isopentenyl diphosphate biosynthesis via mevalonate pathway in Nomascus leucogenys

Class: Isoprenoid biosynthesis. Proteins placed by automatic annotation (unreviewed entries).

Sub-pathway: isopentenyl diphosphate from (R)-mevalonate
Step 1 of 3: mevalonate kinase (EC 2.7.1.36). Genes: MVK (G1QNZ1)
  (R)-mevalonate + ATP = (R)-5-phosphomevalonate + ADP + H(+) [RHEA:17065]
Step 2 of 3: phosphomevalonate kinase (EC 2.7.4.2). Genes: PMVK (G1RL78)
  (R)-5-phosphomevalonate + ATP = (R)-5-diphosphomevalonate + ADP [RHEA:16341]

Not placed at a step:
Other members. Genes: MVK (A0A2I3HSS2)
